Organism: Deinococcus peraridilitoris DSM 19664. Proteins placed by automatic annotation (unreviewed entries).

Sub-pathway: acetyl-CoA from acetate
Step 1 of 2: acetate kinase (EC 2.7.2.1). Genes: ackA (Deipe_3714, L0A7X5)
  acetate + ATP = acetyl phosphate + ADP [RHEA:11352]

Pathway: acetyl-CoA biosynthesis (metabolic intermediate biosynthesis) in Deinococcus peraridilitoris DSM 19664.
